Pathway: Glycerophospholipid metabolism - Uruburuella suis
KEGG pathway usu00564
Organism: Uruburuella suis (Prokaryotes > Bacteria > Betaproteobacteria > Uruburuella)
Derived from the reference map by orthology, which does not show that the pathway is active here.
Class: Metabolism > Lipid metabolism

[Phosphatidylethanolamine (PE) biosynthesis, PA => PS => PE (module M00093, complete in this genome)]
1) Phosphatidate => CDP-diacylglycerol. CTP + Phosphatidate <=> Diphosphate + CDP-diacylglycerol (R01799, EC 2.7.7.41). Catalysed by phosphatidate cytidylyltransferase: LVJ78_01435, LVJ78_08130.
2) CDP-diacylglycerol => Phosphatidylserine. CDP-diacylglycerol + L-Serine <=> CMP + Phosphatidylserine (R01800, EC 2.7.8.8). Catalysed by CDP-diacylglycerol---serine O-phosphatidyltransferase: pssA (LVJ78_02895).
3) Phosphatidylserine => Phosphatidylethanolamine. Phosphatidylserine <=> Phosphatidylethanolamine + CO2 (R02055, EC 4.1.1.65). Catalysed by phosphatidylserine decarboxylase: LVJ78_07880.

[Further reactions]
- 1,2-Diacyl-sn-glycerol => Phosphatidate. ATP + 1,2-Diacyl-sn-glycerol <=> ADP + Phosphatidate (R02240, EC 2.7.1.107). Catalysed by diacylglycerol kinase (ATP): LVJ78_06095, LVJ78_06100.
- Phosphatidylcholine => 1-Acyl-sn-glycero-3-phosphocholine. Phosphatidylcholine + H2O <=> 1-Acyl-sn-glycero-3-phosphocholine + Fatty acid (R01315, EC 3.1.1.4). Catalysed by phospholipase A1/A2: LVJ78_09225.
- Phosphatidylcholine => 2-Acyl-sn-glycero-3-phosphocholine. Phosphatidylcholine + H2O <=> 2-Acyl-sn-glycero-3-phosphocholine + Fatty acid (R01316, EC 3.1.1.32). Catalysed by phospholipase A1/A2: LVJ78_09225.
- sn-Glycero-3-phosphocholine => sn-Glycerol 3-phosphate + Choline. sn-Glycero-3-phosphocholine + H2O <=> Choline + sn-Glycerol 3-phosphate (R01030, EC 3.1.4.46). Catalysed by glycerophosphoryl diester phosphodiesterase: glpQ (LVJ78_11150).
- sn-Glycerol 3-phosphate <=> Glycerone phosphate. sn-Glycerol 3-phosphate + NAD+ <=> Glycerone phosphate + NADH + H+ (R00842, EC 1.1.1.94). Catalysed by glycerol-3-phosphate dehydrogenase (NAD(P)+): LVJ78_10675.
- 1-Acyl-sn-glycerol 3-phosphate => Phosphatidate. Phosphatidate + CoA <=> 1-Acyl-sn-glycerol 3-phosphate + Acyl-CoA (R02241, EC 2.3.1.51). Catalysed by 1-acyl-sn-glycerol-3-phosphate acyltransferase: LVJ78_03080, LVJ78_05765, LVJ78_10190.
- sn-Glycerol 3-phosphate <=> Glycerone phosphate. sn-Glycerol 3-phosphate + NADP+ <=> Glycerone phosphate + NADPH + H+ (R00844, EC 1.1.1.94). Catalysed by glycerol-3-phosphate dehydrogenase (NAD(P)+): LVJ78_10675.
- sn-Glycerol 3-phosphate => 1-Acyl-sn-glycerol 3-phosphate. Acyl phosphate + sn-Glycerol 3-phosphate <=> 1-Acyl-sn-glycerol 3-phosphate + Orthophosphate (R12241, EC 2.3.1.275). Catalysed by acyl phosphate:glycerol-3-phosphate acyltransferase: plsY (LVJ78_05715).
- Phosphatidylserine => 2-Acyl-sn-glycero-3-phosphoserine. Phosphatidylserine + H2O <=> 2-Acyl-sn-glycero-3-phosphoserine + Fatty acid (R04034, EC 3.1.1.32). Catalysed by phospholipase A1/A2: LVJ78_09225.
- Phosphatidylethanolamine => 1-Acyl-sn-glycero-3-phosphoethanolamine. Phosphatidylethanolamine + H2O <=> 1-Acyl-sn-glycero-3-phosphoethanolamine + Fatty acid (R02053, EC 3.1.1.4). Catalysed by phospholipase A1/A2: LVJ78_09225.
- sn-Glycero-3-phosphoethanolamine => Ethanolamine + sn-Glycerol 3-phosphate. sn-Glycero-3-phosphoethanolamine + H2O <=> Ethanolamine + sn-Glycerol 3-phosphate (R01470, EC 3.1.4.46). Catalysed by glycerophosphoryl diester phosphodiesterase: glpQ.
- Phosphatidylethanolamine => 2-Acyl-sn-glycero-3-phosphoethanolamine. Phosphatidylethanolamine + H2O <=> 2-Acyl-sn-glycero-3-phosphoethanolamine + Fatty acid (R02054, EC 3.1.1.32). Catalysed by phospholipase A1/A2: LVJ78_09225.
- CDP-diacylglycerol => Phosphatidylglycerophosphate. CDP-diacylglycerol + sn-Glycerol 3-phosphate <=> CMP + Phosphatidylglycerophosphate (R01801, EC 2.7.8.5). Catalysed by CDP-diacylglycerol---glycerol-3-phosphate 3-phosphatidyltransferase: pgsA (LVJ78_07775).
- Phosphatidylglycerophosphate => Phosphatidylglycerol. Phosphatidylglycerophosphate + H2O <=> Phosphatidylglycerol + Orthophosphate (R02029, EC 3.1.3.27). Catalysed by phosphatidylglycerophosphatase A: LVJ78_03320.
- Phosphatidylglycerol => Cardiolipin. 2 Phosphatidylglycerol <=> Cardiolipin + Glycerol (R07390, EC 2.7.8.-). Catalysed by cardiolipin synthase A/B: LVJ78_08040, cls (LVJ78_08595).
- Phosphatidylglycerol => Cardiolipin. Phosphatidylglycerol + Phosphatidylethanolamine <=> Cardiolipin + Ethanolamine (R11062, EC 2.7.8.-). Catalysed by cardiolipin synthase C: LVJ78_06595.

[Modules complete in this genome]
- Phosphatidylethanolamine (PE) biosynthesis, PA => PS => PE (M00093)
